# Methane metabolism - Candidatus Steffania adelgidicola
KEGG pathway sade00680
Organism: Candidatus Steffania adelgidicola (Prokaryotes > Bacteria > other Gammaproteobacteria > Steffania)
Derived from the reference map by orthology, which does not show that the pathway is active here.
Only part of this genome's gene assignments is listed here.
Class: Metabolism > Energy metabolism

Methane is metabolized principally by methanotrophs and methanogens in the global carbon cycle. Methanotrophs consume methane as the only source of carbon, while methanogens produce methane as a metabolic byproduct. Methylotrophs, which are microorganisms that can obtain energy for growth by oxidizing one-carbon compounds, such as methanol and methane, are situated between methanotrophs and methanogens. Methanogens can obtain energy for growth by converting a limited number of substrates to methane under anaerobic conditions. Three types of methanogenic pathways are known: CO2 to methane, methanol to methane, and acetate to methane. Methanogens use 2-mercaptoethanesulfonate (CoM; coenzyme M) as the terminal methyl carrier in methanogenesis and have four enzymes for CoM biosynthesis. Coenzyme B-Coenzyme M heterodisulfide reductase (Hdr), requiring for the final reaction steps of methanogenic pathway, is divided into two types: cytoplasmic HdrABC in most methanogens and membrane-bound HdrED in Methanosarcina species. In methanotrophs and methyltrophs methane is oxidized to form formaldehyde, which is at the diverging point for further oxidation to CO2 for energy source and assimilation for biosynthesis. There are three pathways that convert formaldehyde to C2 or C3 compounds: serine pathway, ribulose monophosphate pathway, and xylulose monophosphate pathway. The first two pathways are found in prokaryotes and the third is found in yeast. As a special case of methylotrophs, various amines can be used as carbon sources in trimethylamine metabolism.

Formaldehyde assimilation, ribulose monophosphate pathway (module M00345, partly present):
Step 1: D-Ribulose 5-phosphate + Formaldehyde => D-arabino-Hex-3-ulose 6-phosphate. Reaction R05338.
Step 2: D-arabino-Hex-3-ulose 6-phosphate => D-Fructose 6-phosphate. Reaction R05339.
Step 3: D-Fructose 6-phosphate => D-Fructose 1,6-bisphosphate. ATP + D-Fructose 6-phosphate <=> ADP + D-Fructose 1,6-bisphosphate (R00756, EC 2.7.1.11). Catalysed by 6-phosphofructokinase 1: pfkA (GFK82_00466).
Step 4: D-Fructose 1,6-bisphosphate <=> D-Glyceraldehyde 3-phosphate. D-Fructose 1,6-bisphosphate <=> Glycerone phosphate + D-Glyceraldehyde 3-phosphate (R01068, EC 4.1.2.13). Catalysed by fructose-bisphosphate aldolase, class II: fbaA (GFK82_00643).

Further reactions:
Glycine => L-Serine. 5,10-Methylenetetrahydrofolate + Glycine + H2O <=> Tetrahydrofolate + L-Serine (R00945, EC 2.1.2.1). Catalysed by glycine hydroxymethyltransferase: glyA (GFK82_00440).
2-Phospho-D-glycerate <=> Phosphoenolpyruvate. 2-Phospho-D-glycerate <=> Phosphoenolpyruvate + H2O (R00658, EC 4.2.1.11). Catalysed by enolase 1/2/3: eno (GFK82_00414).
3-Phosphonooxypyruvate => O-Phospho-L-serine. O-Phospho-L-serine + 2-Oxoglutarate <=> 3-Phosphonooxypyruvate + L-Glutamate (R04173, EC 2.6.1.52). Catalysed by phosphoserine aminotransferase: serC (GFK82_00527).
L-Serine => 5,10-Methylenetetrahydromethanopterin. L-Serine + 5,6,7,8-Tetrahydromethanopterin <=> 5,10-Methylenetetrahydromethanopterin + Glycine + H2O (R09099, EC 2.1.2.1). Catalysed by glycine hydroxymethyltransferase: glyA.
2-Phospho-D-glycerate <=> 3-Phospho-D-glycerate (R01518, EC 5.4.2.11). Catalysed by 2,3-bisphosphoglycerate-dependent phosphoglycerate mutase: gpmA (GFK82_00212); 2,3-bisphosphoglycerate-dependent phosphoglycerate mutase: gpmB (GFK82_00604).
